Solute transport > carrier-mediated transport > TOC superfamily > sugar efflux transporter (SWEET)
Marchantia polymorpha, MapMan bin assignment (PLAZA 5.0)

Identifier: 24.2.6.1
Parent bin: Solute transport > carrier-mediated transport > TOC superfamily

Genes assigned to this bin (10):
- Mapoly0003s0269
- Mapoly0024s0143
- Mapoly0030s0123
- Mapoly0043s0017
- Mapoly0050s0039
- Mapoly0100s0004
- Mapoly0150s0010
- Mapoly0239s0009
- Mapoly1225s0001
- Mapoly1635s0001
